Pathway: Ribosome - Flavobacterium ammonificans
KEGG pathway fao03010
Organism: Flavobacterium ammonificans (Prokaryotes > Bacteria > Bacteroidota > Flavobacterium)
The steps and any description are KEGG's general ones. This genome's genes are matched to them by orthology.
Class: Genetic Information Processing > Translation

Genes
SHINM13_r00010: 16S ribosomal RNA [K01977]
SHINM13_r00060: 16S ribosomal RNA [K01977]
SHINM13_r00090: 16S ribosomal RNA [K01977]
SHINM13_r00020: 23S ribosomal RNA [K01980]
SHINM13_r00050: 23S ribosomal RNA [K01980]
SHINM13_r00080: 23S ribosomal RNA [K01980]
SHINM13_r00030: 5S ribosomal RNA [K01985]
SHINM13_r00040: 5S ribosomal RNA [K01985]
SHINM13_r00070: 5S ribosomal RNA [K01985]
rpsA (SHINM13_16320): 30S ribosomal protein S1 [K02945]
rpsB (SHINM13_02640): 30S ribosomal protein S2 [K02967]
rpsC (SHINM13_10120): 30S ribosomal protein S3 [K02982]
rpsD (SHINM13_10300): 30S ribosomal protein S4 [K02986]
rpsE (SHINM13_10230): 30S ribosomal protein S5 [K02988]
rpsF (SHINM13_15620): 30S ribosomal protein S6 [K02990]
rpsG (SHINM13_10030): 30S ribosomal protein S7 [K02992]
rpsH (SHINM13_10200): 30S ribosomal protein S8 [K02994]
rpsI (SHINM13_02630): 30S ribosomal protein S9 [K02996]
rpsJ (SHINM13_10050): 30S ribosomal protein S10 [K02946]
rpsK (SHINM13_10290): 30S ribosomal protein S11 [K02948]
rpsL (SHINM13_10020): 30S ribosomal protein S12 [K02950]
rpsM (SHINM13_10280): 30S ribosomal protein S13 [K02952]
rpsN (SHINM13_10190): 30S ribosomal protein S14 [K02954]
rpsO (SHINM13_01030): 30S ribosomal protein S15 [K02956]
SHINM13_08080: hypothetical protein [K02959]
rpsQ (SHINM13_10150): 30S ribosomal protein S17 [K02961]
rpsR (SHINM13_15630): 30S ribosomal protein S18 [K02963]
rpsS (SHINM13_10100): 30S ribosomal protein S19 [K02965]
rpsT (SHINM13_19390): 30S ribosomal protein S20 [K02968]
rpsU (SHINM13_00350): 30S ribosomal protein S21 [K02970]
rplA (SHINM13_00280): 50S ribosomal protein L1 [K02863]
rplB (SHINM13_10090): 50S ribosomal protein L2 [K02886]
rplC (SHINM13_10060): 50S ribosomal protein L3 [K02906]
rplD (SHINM13_10070): 50S ribosomal protein L4 [K02926]
rplE (SHINM13_10180): 50S ribosomal protein L5 [K02931]
rplF (SHINM13_10210): 50S ribosomal protein L6 [K02933]
rplI (SHINM13_15640): 50S ribosomal protein L9 [K02939]
rplJ (SHINM13_00270): 50S ribosomal protein L10 [K02864]
rplK (SHINM13_00290): 50S ribosomal protein L11 [K02867]
rplL (SHINM13_00260): 50S ribosomal protein L7/L12 [K02935]
rplM (SHINM13_02620): 50S ribosomal protein L13 [K02871]
rplN (SHINM13_10160): 50S ribosomal protein L14 [K02874]
rplO (SHINM13_10250): 50S ribosomal protein L15 [K02876]
rplP (SHINM13_10130): 50S ribosomal protein L16 [K02878]
rplQ (SHINM13_10320): 50S ribosomal protein L17 [K02879]
rplR (SHINM13_10220): 50S ribosomal protein L18 [K02881]
rplS (SHINM13_12970): 50S ribosomal protein L19 [K02884]
rplT (SHINM13_12740): 50S ribosomal protein L20 [K02887]
SHINM13_03050: hypothetical protein [K02888]
rplV (SHINM13_10110): 50S ribosomal protein L22 [K02890]
rplW (SHINM13_10080): 50S ribosomal protein L23 [K02892]
rplX (SHINM13_10170): 50S ribosomal protein L24 [K02895]
rplY (SHINM13_07450): 50S ribosomal protein L25 [K02897]
rpmA (SHINM13_03060): 50S ribosomal protein L27 [K02899]
rpmB (SHINM13_19650): 50S ribosomal protein L28 [K02902]
rpmC (SHINM13_10140): 50S ribosomal protein L29 [K02904]
rpmD (SHINM13_10240): 50S ribosomal protein L30 [K02907]
rpmE (SHINM13_11950): 50S ribosomal protein L31 [K02909]
rpmF (SHINM13_03600): 50S ribosomal protein L32 [K02911]
rpmG (SHINM13_19640): 50S ribosomal protein L33 [K02913]
rpmI (SHINM13_12750): 50S ribosomal protein L35 [K02916]
